Mismatch repair - Drosophila melanogaster (fruit fly)
KEGG pathway dme03430
Organism: Drosophila melanogaster (fruit fly) (Eukaryotes > Animals > Insects > Diptera)
Derived from the reference map by orthology, which does not show that the pathway is active here.
Class: Genetic Information Processing > Replication and repair

DNA mismatch repair (MMR) is a highly conserved biological pathway that plays a key role in maintaining genomic stability. MMR corrects DNA mismatches generated during DNA replication, thereby preventing mutations from becoming permanent in dividing cells. MMR also suppresses homologous recombination and was recently shown to play a role in DNA damage signaling. Defects in MMR are associated with genome-wide instability, predisposition to certain types of cancer including HNPCC, resistance to certain chemotherapeutic agents, and abnormalities in meiosis and sterility in mammalian systems. The Escherichia coli MMR pathway has been extensively studied and is well characterized. In E. coli, the mismatch-activated MutS-MutL-ATP complex licenses MutH to incise the nearest unmethylated GATC sequence. UvrD and an exonuclease generate a gap. This gap is filled by pol III and DNA ligase. The GATC sites are then methylated by Dam. Several human MMR proteins have been identified based on their homology to E. coli MMR proteins. These include human homologs of MutS and MutL. Although E. coli MutS and MutL proteins are homodimers, human MutS and MutL homologs are heterodimers. The role of hemimethylated dGATC sites as a signal for strand discrimination is not conserved from E. coli to human. Human MMR is presumed to be nick-directed in vivo, and is thought to discriminate daughter and template strands using a strand-specific nick.

[Genes]
  PCNA2 (Dmel_CG10262): proliferating cell nuclear antigen 2 [K04802]
  tos (Dmel_CG10387): tosca [K10746; EC 3.1.-.-]
  Gnf1 (Dmel_CG1119): germ line transcription factor 1, isoform A [K10754]
  Mlh1 (Dmel_CG11482): Mlh1, isoform B [K08734]
  PolD2 (Dmel_CG12018): DNA polymerase delta subunit 2 [K02328]
  RfC4 (Dmel_CG14999): replication factor C subunit 4 [K10755]
  RPA3 (Dmel_CG15220): replication protein A3, isoform B [K10740]
  PolD3 (Dmel_CG3975): DNA polymerase delta subunit 3, isoform B [K03504]
  spel1 (Dmel_CG4215): spellchecker1, isoform E [K08735]
  mtSSB (Dmel_CG4337): mitochondrial single stranded DNA-binding protein [K03111]
  RfC3 (Dmel_CG5313): replication factor C subunit 3 [K10756]
  PolD1 (Dmel_CG5949): DNA polymerase delta subunit 1 [K02327; EC 2.7.7.7]
  RfC38 (Dmel_CG6258): replication factor C 38kD subunit, isoform B [K10756]
  Msh6 (Dmel_CG7003): Msh6 [K08737]
  CG8142 (Dmel_CG8142): uncharacterized protein [K10755]
  Pms2 (Dmel_CG8169): Pms2 [K10858]
  PCNA (Dmel_CG9193): proliferating cell nuclear antigen, isoform A [K04802]
  RPA2 (Dmel_CG9273): replication protein A2, isoform B [K10739]
  RPA1 (Dmel_CG9633): replication protein A1 [K07466]

[References]
  Jiricny J. The multifaceted mismatch-repair system. Nat Rev Mol Cell Biol 7:335-46 (2006) doi:10.1038/nrm1907
  Li GM. Mechanisms and functions of DNA mismatch repair. Cell Res 18:85-98 (2008) doi:10.1038/cr.2007.115
  Marti TM et al. DNA mismatch repair and mutation avoidance pathways. J Cell Physiol 191:28-41 (2002) doi:10.1002/jcp.10077
  Ikejima M and Shimada T. [Molecular mechanism of mismatch repair] Tanpakushitsu Kakusan Koso 46:1124-9 (2001)
